Organism: Glycine max
Source: MapMan bin assignment (MapMan store resource 533)

Pex1-Pex6 subcomplex (3):
- glyma.03g211100
- LOC100803882 (peroxisome biogenesis protein 1)
- LOC100820183 (peroxisome biogenesis protein 6)

PEX1-PEX6 membrane anchor component PEX26 (2):
LOC100791170 LOC100810680

MapMan bin: Protein translocation > peroxisome > importomer translocation system > receptor export system
Identifier: 23.4.1.5
Parent bin: Protein translocation > peroxisome > importomer translocation system
Child terms with annotated genes: Protein translocation > peroxisome > importomer translocation system > receptor export system > Pex1-Pex6 subcomplex (3); Protein translocation > peroxisome > importomer translocation system > receptor export system > PEX1-PEX6 membrane anchor component PEX26 (2)
